1,4-dihydroxy-2-naphthoate biosynthesis in Sporocytophaga myxococcoides

Class: Quinol/quinone metabolism. Proteins placed by automatic annotation (unreviewed entries).

Sub-pathway: 1,4-dihydroxy-2-naphthoate from chorismate
Step 2 of 7: 2-succinyl-5-enolpyruvyl-6-hydroxy-3-cyclohexene-1-carboxylic-acid synthase (EC 2.2.1.9). Genes: menD (MYP_4672, A0A098LM73)
  isochorismate + 2-oxoglutarate + H(+) = 5-enolpyruvoyl-6-hydroxy-2-succinyl-cyclohex-3-ene-1-carboxylate + CO2 [RHEA:25593]
Step 6 of 7: 1,4-dihydroxy-2-naphthoyl-CoA synthase (EC 4.1.3.36). Genes: menB (MYP_4506, A0A098LJY2)
  2-succinylbenzoyl-CoA + H(+) = 1,4-dihydroxy-2-naphthoyl-CoA + H2O [RHEA:26562]
